# Taurine and hypotaurine metabolism - Pectobacterium brasiliense
KEGG pathway pbra00430
Organism: Pectobacterium brasiliense (Prokaryotes > Bacteria > Enterobacteria > Pectobacterium)
The steps and any description are KEGG's general ones. This genome's genes are matched to them by orthology.
Class: Metabolism > Metabolism of other amino acids

[Phosphate acetyltransferase-acetate kinase pathway, acetyl-CoA => acetate (module M00579, complete in this genome)]
(1) Acetyl-CoA <=> Acetyl phosphate. Acetyl-CoA + Orthophosphate <=> CoA + Acetyl phosphate (R00230, EC 2.3.1.8). Catalysed by phosphate acetyltransferase: B5S52_07600.
(2) Acetyl phosphate <=> Acetate. ATP + Acetate <=> ADP + Acetyl phosphate (R00315, EC 2.7.2.1). Catalysed by acetate kinase: B5S52_07605.

[Further reactions]
  Taurine => 5-L-Glutamyl-taurine. (5-L-Glutamyl)-peptide + Taurine <=> Peptide + 5-L-Glutamyl-taurine (R01687, EC 2.3.2.2). Catalysed by gamma-glutamyltranspeptidase / glutathione hydrolase: B5S52_00375.

[Modules complete in this genome]
  Phosphate acetyltransferase-acetate kinase pathway, acetyl-CoA => acetate (M00579)
